Path2Models BMID000000140253: Biotin metabolism
Organism: Rahnella sp. (strain Y9602)
16 reactions and 22 genes.
The model assigns no subsystems; reactions are grouped by the KEGG pathway of their KEGG reaction, so a group may be only a fragment of its pathway. Arrows are two-way because the pipeline did not curate directions.

- H(+) + AMP + Holo-[carboxylase] ⇌ biotinyl-5'-AMP + Apo-[carboxylase] in the intracellular. Biotinyl-5'-AMP:apo-[carboxylase] ligase (AMP-forming) (EC 6.3.4.10, 6.3.4.11, 6.3.4.15, 6.3.4.9), encoded by Rahaq_4143.
- H(+) + ATP + biotin ⇌ diphosphate(3-) + biotinyl-5'-AMP in the intracellular. biotin:CoA ligase (AMP-forming) (EC 6.2.1.11, 6.3.4.10, 6.3.4.11, 6.3.4.15, 6.3.4.9), encoded by Rahaq_4143.
- 3 H(+) + dethiobiotin(1-) + ADP + phosphate ⇌ 7,8-diaminononanoate cation + CO(2) + ATP in the intracellular. 7,8-Diaminononanoate:carbon-dioxide cyclo-ligase (EC 6.3.3.3), encoded by Rahaq_2132 or Rahaq_3094.
- H(+) + L-alanine zwitterion + pimeloyl-CoA(5-) ⇌ 8-amino-7-oxononanoic acid zwitterion + CoA + CO(2) in the intracellular. 6-Carboxyhexanoyl-CoA:L-alanine C-carboxyhexanoyltransferase (decarboxylating) (EC 2.3.1.47), encoded by Rahaq_3096.
- 8-amino-7-oxononanoic acid zwitterion + S-adenosyl-L-methionine ⇌ 7,8-diaminononanoate cation + S-adenosyl-4-methylthio-2-oxobutanoate in the intracellular. S-Adenosyl-L-methionine:8-amino-7-oxononanoate aminotransferase (EC 2.6.1.62), encoded by Rahaq_3098.
- 8-amino-7-oxononanoic acid zwitterion + CO(2) + holo-[acyl-carrier protein] ⇌ Pimelyl-[acyl-carrier protein] + L-alanine zwitterion in the intracellular. RXN-11484.c (EC 2.3.1.47), encoded by Rahaq_3096.
- Pimelyl-[acyl-carrier protein] + methanol ⇌ Pimelyl-[acyl-carrier protein] methyl ester + H2O in the intracellular. pimelyl-[acyl-carrier protein] methyl ester hydrolase (EC 3.1.1.85), encoded by Rahaq_0227.
- CO(2) + holo-[acyl-carrier protein] + 3-Ketopimeloyl-[acp] methyl ester ⇌ carboxyacetyl-[acyl-carrier protein] + Glutaryl-[acp] methyl ester in the intracellular. glutaryl-[acp]-methyl-ester:malonyl-[acyl-carrier protein] C-acyltransferase (decarboxylating) (EC 2.3.1.179, 2.3.1.41), encoded by Rahaq_0908 or Rahaq_1217 or Rahaq_0911 or Rahaq_2953 or Rahaq_4365.
- H(+) + S-adenosyl-L-homocysteine + Malonyl-[acp] methyl ester ⇌ S-adenosyl-L-methionine + carboxyacetyl-[acyl-carrier protein] in the intracellular. S-adenosyl-L-methionine:malonyl-CoA O-methyltransferase (EC 2.1.1.197), encoded by Rahaq_3095.
- 2 H(+) + dethiobiotin(1-) + 2 S-adenosyl-L-methionine + 2 e(-) + a sulfur acceptor ⇌ biotin + 2 5'-deoxyadenosine + 2 L-methionine zwitterion in the intracellular. dethiobiotin:sulfur sulfurtransferase (EC 2.8.1.6), encoded by Rahaq_3097.
- H2O + biotin + NADP(+) ⇌ H(+) + biotinate sulfoxide + NADPH in the intracellular. Biotin sulfoxide reductase (EC 1.-.-.-), encoded by Rahaq_0826.
- CO(2) + holo-[acyl-carrier protein] + 3-Ketoglutaryl-[acp] methyl ester ⇌ carboxyacetyl-[acyl-carrier protein] + Malonyl-[acp] methyl ester in the intracellular. malonyl-[acyl-carrier protein]-methyl-ester:malonyl-[acyl-carrier protein] C-acyltransferase (EC 2.3.1.179, 2.3.1.41), encoded by Rahaq_0908 or Rahaq_1217 or Rahaq_0911 or Rahaq_2953 or Rahaq_4365.
- H(+) + NADPH + 3-Ketoglutaryl-[acp] methyl ester ⇌ NADP(+) + 3-Hydroxyglutaryl-[acp] methyl ester in the intracellular. 3-hydroxyglutaryl-[acp]-methyl-ester:NADP+ oxidoreductase (EC 1.1.1.100), encoded by Rahaq_0910 or Rahaq_1672 or Rahaq_2075 or Rahaq_2325 or Rahaq_2955 or Rahaq_4055 or Rahaq_4615.
- H2O + Enoylglutaryl-[acp] methyl ester ⇌ 3-Hydroxyglutaryl-[acp] methyl ester in the intracellular. 3-hydroxyglutaryl-[acp]-methyl-ester hydro-lyase (EC 4.2.1.59), encoded by Rahaq_0874.
- H(+) + NADPH + 3-Ketopimeloyl-[acp] methyl ester ⇌ NADP(+) + 3-Hydroxypimeloyl-[acp] methyl ester in the intracellular. 3-hydroxypimeloyl-[acp]-methyl-ester:NADP+ oxidoreductase (EC 1.1.1.100), encoded by Rahaq_0910 or Rahaq_1672 or Rahaq_2075 or Rahaq_2325 or Rahaq_2955 or Rahaq_4055 or Rahaq_4615.
- H2O + Enoylpimeloyl-[acp] methyl ester ⇌ 3-Hydroxypimeloyl-[acp] methyl ester in the intracellular. 3-hydroxypimeloyl-[acp]-methyl-ester hydro-lyase (EC 4.2.1.59), encoded by Rahaq_0874.